Lactobacillus kisonensis DSM 19906 = JCM 15041 (Tjmoutinho/Lactobacillus): Anthocyanin biosynthesis
Organism: Lentilactobacillus kisonensis DSM 19906 = JCM 15041
6 reactions and 1 gene.
The model file names no subsystems; reactions are grouped by the subsystem or pathway that their identifiers have in BiGG, VMH, KEGG or MetaCyc, so a group may be only a fragment of its pathway.

1. hydroxycinnamoyl-CoA:anthocyanidin 3,5-diglucoside 5-O-glucoside-6'''-O-hydroxycinnamoyltransferase, EC 2.3.1.153
   4-Coumaroyl-CoA + Pelargonin <=> CoA + Pelargonidin 3-O-beta-D-glucoside 5-O-(6-coumaroyl-beta-D-glucoside)  (cytosol)
   Genes: 1423766_._3_._peg_._2642

2. hydroxycinnamoyl-CoA:anthocyanidin 3,5-diglucoside 5-O-glucoside-6'''-O-hydroxycinnamoyltransferase, EC 2.3.1.153
   Caffeoyl-CoA + Cyanin <=> CoA + Cyanidin 3-glucoside 5-caffeoylglucoside  (cytosol)
   Genes: 1423766_._3_._peg_._2642

3. hydroxycinnamoyl-CoA:anthocyanidin 3,5-diglucoside 5-O-glucoside-6'''-O-hydroxycinnamoyltransferase, EC 2.3.1.153
   Caffeoyl-CoA + Delphin <=> CoA + Delphinidin 3-glucoside 5-caffoyl-glucoside  (cytosol)
   Genes: 1423766_._3_._peg_._2642

4. hydroxycinnamoyl-CoA:anthocyanidin 3,5-diglucoside 5-O-glucoside-6'''-O-hydroxycinnamoyltransferase, EC 2.3.1.153
   4-Coumaroyl-CoA + Delphin <=> CoA + Delphinidin 3-O-beta-D-glucoside 5-O-(6-coumaroyl-beta-D-glucoside)  (cytosol)
   Genes: 1423766_._3_._peg_._2642

5. hydroxycinnamoyl-CoA:anthocyanidin 3,5-diglucoside 5-O-glucoside-6'''-O-hydroxycinnamoyltransferase, EC 2.3.1.153
   Caffeoyl-CoA + Pelargonin <=> CoA + Pelargonidin 3-glucoside 5-caffeoylglucoside  (cytosol)
   Genes: 1423766_._3_._peg_._2642

6. hydroxycinnamoyl-CoA:anthocyanidin 3,5-diglucoside 5-O-glucoside-6'''-O-hydroxycinnamoyltransferase, EC 2.3.1.153
   4-Coumaroyl-CoA + Cyanin <=> CoA + Cyanidin 3-O-beta-D-glucoside 5-O-(6-coumaroyl-beta-D-glucoside)  (cytosol)
   Genes: 1423766_._3_._peg_._2642